Carbohydrate-active enzymes of one genome, by CAZy family (locus or protein name [GenBank protein]).
Glycoside Hydrolases (GH) in 4 proteins; GlycosylTransferases (GT) in 25 proteins; Polysaccharide Lyases (PL) in 1 proteins; Carbohydrate Esterases (CE) in 1 proteins; Carbohydrate-Binding Modules (CBM) in 1 proteins

GH3 (1): FIT92_02125 (NagZ) [QDC58414.1]
GH102 (1): FIT92_06260 [QDC59167.1]
GHnc (2): FIT92_03525 (MltG) [QDC58672.1]; FIT92_06135 [QDC59143.1]
GT2 (3): FIT92_03285 [QDC58627.1]; FIT92_06575 [QDC59228.1]; FIT92_04100 [QDC58772.1]
GT4 (6): FIT92_04110 [QDC58774.1]; FIT92_04080 [QDC58768.1]; FIT92_04040 [QDC58760.1]; FIT92_04635 [QDC58869.1]; FIT92_04605 [QDC58863.1]; FIT92_04095 [QDC58771.1]
GT4+GT4 (1): FIT92_03370 [QDC58642.1]
GT9 (4): FIT92_04370 [QDC58823.1]; FIT92_04810 (WaaC) [QDC58900.1]; FIT92_04790 (WaaF) [QDC58896.1]; FIT92_04260 [QDC58803.1]
GT19 (1): FIT92_03450 (LpxB) [QDC58657.1]
GT28 (1): FIT92_05450 (MurG) [QDC59018.1]
GT30 (1): FIT92_06310 [QDC59177.1]
GT41 (1): FIT92_03625 [QDC58689.1]
GT51 (2): FIT92_06015 [QDC59119.1]; FIT92_05945 (MtgA) [QDC59106.1]
GT75 (1): FIT92_04125 [QDC58777.1]
GT104 (1): FIT92_02980 [QDC58570.1]
GT119 (2): FIT92_06130 (RodA) [QDC59142.1]; FIT92_05455 (FtsW) [QDC59019.1]
GT121 (1): FIT92_04015 [QDC58755.1]
PL12 (1): FIT92_04045 [QDC58761.1]
CE11 (1): FIT92_05415 [QDC59011.1]
CBM50 (1): FIT92_02155 [QDC58418.1]

The entry described above is Candidatus Methylopumilus universalis MMS-RVI-34.